Organism: Raphanus sativus
Source: PlantRegMap
Method: promoter motif matches that lie in conserved elements or pass the FunTFBS conservation filter

Targets with a functional binding site (FunTFBS) (46):
Rsa1.0_00002.1_g00051.1 Rsa1.0_00002.1_g00052.1 Rsa1.0_00008.1_g00073.1 Rsa1.0_00010.1_g00009.1 Rsa1.0_00024.1_g00003.1 Rsa1.0_00035.1_g00020.1 Rsa1.0_00038.1_g00001.1 Rsa1.0_00045.1_g00035.1 Rsa1.0_00070.1_g00012.1 Rsa1.0_00096.1_g00022.1 Rsa1.0_00175.1_g00009.1 Rsa1.0_00201.1_g00018.1 Rsa1.0_00266.1_g00016.1 Rsa1.0_00323.1_g00001.1 Rsa1.0_00366.1_g00009.1 Rsa1.0_00397.1_g00018.1 Rsa1.0_00541.1_g00017.1 Rsa1.0_00621.1_g00010.1 Rsa1.0_00673.1_g00007.1 Rsa1.0_00720.1_g00013.1 Rsa1.0_00845.1_g00011.1 Rsa1.0_00902.1_g00011.1 Rsa1.0_00911.1_g00003.1 Rsa1.0_00918.1_g00007.1 Rsa1.0_00930.1_g00001.1
Rsa1.0_01179.1_g00007.1 Rsa1.0_01391.1_g00003.1 Rsa1.0_01774.1_g00006.1 Rsa1.0_01853.1_g00007.1 Rsa1.0_01874.1_g00004.1 Rsa1.0_01914.1_g00004.1 Rsa1.0_01939.1_g00005.1 Rsa1.0_01996.1_g00001.1 Rsa1.0_01996.1_g00002.1 Rsa1.0_02172.1_g00003.1 Rsa1.0_02377.1_g00007.1 Rsa1.0_03438.1_g00004.1 Rsa1.0_03465.1_g00003.1 Rsa1.0_03678.1_g00002.1 Rsa1.0_04191.1_g00002.1 Rsa1.0_04285.1_g00001.1 Rsa1.0_04411.1_g00006.1 Rsa1.0_04518.1_g00002.1 Rsa1.0_04626.1_g00003.1 Rsa1.0_05130.1_g00003.1 Rsa1.0_05348.1_g00001.1

Targets with a motif in a conserved element (227):
Rsa1.0_00308.1_g00008.1, Rsa1.0_00042.1_g00010.1, Rsa1.0_00056.1_g00024.1, Rsa1.0_00326.1_g00025.1, Rsa1.0_04741.1_g00002.1, Rsa1.0_02853.1_g00007.1, Rsa1.0_00296.1_g00003.1, Rsa1.0_04321.1_g00002.1, Rsa1.0_00866.1_g00004.1, Rsa1.0_00390.1_g00013.1, Rsa1.0_02064.1_g00010.1, Rsa1.0_04886.1_g00002.1, Rsa1.0_00064.1_g00006.1, Rsa1.0_00228.1_g00012.1, Rsa1.0_02500.1_g00008.1, Rsa1.0_00429.1_g00003.1, Rsa1.0_03381.1_g00005.1, Rsa1.0_03475.1_g00002.1, Rsa1.0_00986.1_g00007.1, Rsa1.0_05539.1_g00002.1, Rsa1.0_01464.1_g00002.1, Rsa1.0_00897.1_g00002.1, Rsa1.0_02602.1_g00005.1, Rsa1.0_00296.1_g00004.1, Rsa1.0_01175.1_g00006.1,
Rsa1.0_01283.1_g00009.1, Rsa1.0_00005.1_g00052.1, Rsa1.0_04848.1_g00001.1, Rsa1.0_00034.1_g00043.1, Rsa1.0_00415.1_g00009.1, Rsa1.0_00086.1_g00011.1, Rsa1.0_03381.1_g00004.1, Rsa1.0_03766.1_g00001.1, Rsa1.0_00533.1_g00013.1, Rsa1.0_00102.1_g00010.1, Rsa1.0_00113.1_g00019.1, Rsa1.0_00407.1_g00021.1, Rsa1.0_00175.1_g00026.1, Rsa1.0_01747.1_g00008.1, Rsa1.0_02176.1_g00006.1, Rsa1.0_06885.1_g00001.1, Rsa1.0_00223.1_g00017.1, Rsa1.0_00064.1_g00005.1, Rsa1.0_00031.1_g00023.1, Rsa1.0_00119.1_g00011.1, Rsa1.0_02092.1_g00004.1, Rsa1.0_03827.1_g00001.1, Rsa1.0_05700.1_g00002.1, Rsa1.0_00182.1_g00009.1, Rsa1.0_04641.1_g00003.1,
Rsa1.0_05139.1_g00001.1, Rsa1.0_00728.1_g00008.1, Rsa1.0_00007.1_g00005.1, Rsa1.0_00726.1_g00003.1, Rsa1.0_01251.1_g00010.1, Rsa1.0_05082.1_g00003.1, Rsa1.0_00977.1_g00002.1, Rsa1.0_00487.1_g00002.1, Rsa1.0_00186.1_g00012.1, Rsa1.0_00385.1_g00010.1, Rsa1.0_00063.1_g00032.1, Rsa1.0_00827.1_g00003.1, Rsa1.0_03462.1_g00003.1, Rsa1.0_04131.1_g00003.1, Rsa1.0_00318.1_g00004.1, Rsa1.0_01719.1_g00007.1, Rsa1.0_00962.1_g00006.1, Rsa1.0_01091.1_g00010.1, Rsa1.0_02008.1_g00002.1, Rsa1.0_01002.1_g00002.1, Rsa1.0_00533.1_g00014.1, Rsa1.0_01206.1_g00008.1, Rsa1.0_01955.1_g00009.1, Rsa1.0_02601.1_g00004.1, Rsa1.0_02663.1_g00011.1,
Rsa1.0_02216.1_g00003.1, Rsa1.0_00726.1_g00005.1, Rsa1.0_01141.1_g00003.1, Rsa1.0_01237.1_g00004.1, Rsa1.0_03828.1_g00001.1, Rsa1.0_00628.1_g00025.1, Rsa1.0_03689.1_g00003.1, Rsa1.0_00040.1_g00020.1, Rsa1.0_01312.1_g00002.1, Rsa1.0_00394.1_g00009.1, Rsa1.0_02494.1_g00001.1, Rsa1.0_00423.1_g00005.1, Rsa1.0_01010.1_g00004.1, Rsa1.0_00730.1_g00011.1, Rsa1.0_03041.1_g00001.1, Rsa1.0_00119.1_g00016.1, Rsa1.0_01752.1_g00006.1, Rsa1.0_00711.1_g00010.1, Rsa1.0_00217.1_g00007.1, Rsa1.0_00326.1_g00026.1, Rsa1.0_00524.1_g00015.1, Rsa1.0_00895.1_g00010.1, Rsa1.0_02269.1_g00006.1, Rsa1.0_00087.1_g00107.1, Rsa1.0_01811.1_g00004.1,
Rsa1.0_04772.1_g00002.1, Rsa1.0_02111.1_g00002.1, Rsa1.0_01024.1_g00006.1, Rsa1.0_00197.1_g00017.1, Rsa1.0_03007.1_g00001.1, Rsa1.0_06123.1_g00002.1, Rsa1.0_05943.1_g00002.1, Rsa1.0_00395.1_g00010.1, Rsa1.0_01422.1_g00013.1, Rsa1.0_00032.1_g00004.1, Rsa1.0_01873.1_g00001.1, Rsa1.0_00348.1_g00016.1, Rsa1.0_02510.1_g00002.1, Rsa1.0_01360.1_g00010.1, Rsa1.0_02782.1_g00004.1, Rsa1.0_00343.1_g00002.1, Rsa1.0_03437.1_g00001.1, Rsa1.0_06630.1_g00005.1, Rsa1.0_00190.1_g00011.1, Rsa1.0_00022.1_g00015.1, Rsa1.0_01586.1_g00008.1, Rsa1.0_00221.1_g00022.1, Rsa1.0_00045.1_g00045.1, Rsa1.0_00108.1_g00079.1, Rsa1.0_02171.1_g00009.1,
Rsa1.0_05109.1_g00001.1, Rsa1.0_03561.1_g00005.1, Rsa1.0_03504.1_g00003.1, Rsa1.0_00512.1_g00021.1, Rsa1.0_00671.1_g00005.1, Rsa1.0_06342.1_g00003.1, Rsa1.0_02409.1_g00006.1, Rsa1.0_00065.1_g00065.1, Rsa1.0_00098.1_g00022.1, Rsa1.0_01566.1_g00005.1, Rsa1.0_00038.1_g00040.1, Rsa1.0_06373.1_g00002.1, Rsa1.0_04284.1_g00004.1, Rsa1.0_03992.1_g00004.1, Rsa1.0_00676.1_g00011.1, Rsa1.0_00297.1_g00012.1, Rsa1.0_00899.1_g00007.1, Rsa1.0_00954.1_g00010.1, Rsa1.0_01092.1_g00014.1, Rsa1.0_01104.1_g00030.1, Rsa1.0_04784.1_g00001.1, Rsa1.0_04470.1_g00002.1, Rsa1.0_02092.1_g00005.1, Rsa1.0_00134.1_g00002.1, Rsa1.0_01102.1_g00004.1,
Rsa1.0_02673.1_g00004.1, Rsa1.0_00937.1_g00001.1, Rsa1.0_00016.1_g00022.1, Rsa1.0_04756.1_g00003.1, Rsa1.0_02969.1_g00003.1, Rsa1.0_00904.1_g00004.1, Rsa1.0_05505.1_g00004.1, Rsa1.0_00362.1_g00024.1, Rsa1.0_00223.1_g00016.1, Rsa1.0_02808.1_g00002.1, Rsa1.0_00029.1_g00007.1, Rsa1.0_00733.1_g00008.1, Rsa1.0_01283.1_g00010.1, Rsa1.0_06021.1_g00003.1, Rsa1.0_02543.1_g00002.1, Rsa1.0_00233.1_g00017.1, Rsa1.0_01015.1_g00002.1, Rsa1.0_00910.1_g00013.1, Rsa1.0_05737.1_g00003.1, Rsa1.0_00560.1_g00001.1, Rsa1.0_04591.1_g00004.1, Rsa1.0_00707.1_g00007.1, Rsa1.0_00449.1_g00007.1, Rsa1.0_00944.1_g00003.1, Rsa1.0_00476.1_g00037.1,
Rsa1.0_00344.1_g00020.1, Rsa1.0_04039.1_g00005.1, Rsa1.0_00247.1_g00003.1, Rsa1.0_02206.1_g00007.1, Rsa1.0_01334.1_g00006.1, Rsa1.0_00048.1_g00016.1, Rsa1.0_00102.1_g00009.1, Rsa1.0_00040.1_g00019.1, Rsa1.0_00056.1_g00003.1, Rsa1.0_03188.1_g00006.1, Rsa1.0_00169.1_g00003.1, Rsa1.0_00899.1_g00003.1, Rsa1.0_05942.1_g00002.1, Rsa1.0_00597.1_g00001.1, Rsa1.0_06206.1_g00001.1, Rsa1.0_01744.1_g00001.1, Rsa1.0_05147.1_g00001.1, Rsa1.0_00977.1_g00003.1, Rsa1.0_04854.1_g00003.1, Rsa1.0_01789.1_g00001.1, Rsa1.0_02785.1_g00003.1, Rsa1.0_01492.1_g00001.1, Rsa1.0_00626.1_g00002.1, Rsa1.0_00339.1_g00030.1, Rsa1.0_04974.1_g00002.1,
Rsa1.0_01938.1_g00002.1, Rsa1.0_01251.1_g00011.1, Rsa1.0_03852.1_g00003.1, Rsa1.0_01609.1_g00006.1, Rsa1.0_00552.1_g00002.1, Rsa1.0_03605.1_g00001.1, Rsa1.0_00201.1_g00024.1, Rsa1.0_02409.1_g00005.1, Rsa1.0_00218.1_g00011.1, Rsa1.0_00248.1_g00013.1, Rsa1.0_00678.1_g00015.1, Rsa1.0_00180.1_g00019.1, Rsa1.0_00290.1_g00013.1, Rsa1.0_00211.1_g00035.1, Rsa1.0_04219.1_g00003.1, Rsa1.0_01078.1_g00008.1, Rsa1.0_02554.1_g00004.1, Rsa1.0_00200.1_g00014.1, Rsa1.0_00165.1_g00015.1, Rsa1.0_05954.1_g00002.1, Rsa1.0_04653.1_g00004.1, Rsa1.0_00032.1_g00019.1, Rsa1.0_00030.1_g00042.1, Rsa1.0_02650.1_g00002.1, Rsa1.0_00027.1_g00056.1,
Rsa1.0_00139.1_g00018.1, Rsa1.0_00034.1_g00020.1

Regulon: Rsa1.0_03009.1_g00004.1 targets
